Lipoprotein biosynthesis (diacylglyceryl transfer) in Phytoactinopolyspora halotolerans

Class: Protein modification. Proteins placed by automatic annotation (unreviewed entries).

Member: phosphatidylglycerol--prolipoprotein diacylglyceryl transferase (EC 2.5.1.145). Genes: lgt (G1H10_18920, A0A6L9SDW1)
  L-cysteinyl-[prolipoprotein] + a 1,2-diacyl-sn-glycero-3-phospho-(1'-sn-glycerol) = an S-1,2-diacyl-sn-glyceryl-L-cysteinyl-[prolipoprotein] + sn-glycerol 1-phosphate + H(+) [RHEA:56712]
